Tetrahydrofolate interconversion in Chitinophaga dinghuensis

Class: One-carbon metabolism. Proteins placed by automatic annotation (unreviewed entries).

Member: glycine hydroxymethyltransferase (EC 2.1.2.1). Genes: glyA (CLV59_110174, A0A327VMU4)
  (6R)-5,10-methylene-5,6,7,8-tetrahydrofolate + glycine + H2O = (6S)-5,6,7,8-tetrahydrofolate + L-serine [RHEA:15481]
Member: methylenetetrahydrofolate reductase (NADH) (EC 1.5.1.54); methylenetetrahydrofolate reductase [NAD(P)H] (EC 1.5.1.20). Genes: CLV59_102303 (A0A327W807)
  (6S)-5-methyl-5,6,7,8-tetrahydrofolate + NAD(+) = (6R)-5,10-methylene-5,6,7,8-tetrahydrofolate + NADH + H(+) [RHEA:19821]
Member: methylenetetrahydrofolate dehydrogenase (NADP(+)) (EC 1.5.1.5); methenyltetrahydrofolate cyclohydrolase (EC 3.5.4.9). Genes: folD (CLV59_11117, A0A327VL52)
  (6R)-5,10-methylene-5,6,7,8-tetrahydrofolate + NADP(+) = (6R)-5,10-methenyltetrahydrofolate + NADPH [RHEA:22812]
  (6R)-5,10-methenyltetrahydrofolate + H2O = (6R)-10-formyltetrahydrofolate + H(+) [RHEA:23700]
